Pyridoxine 5'-phosphate biosynthesis in Pseudoblastomonas halimionae

Class: Cofactor biosynthesis. Proteins placed by automatic annotation (unreviewed entries).

Sub-pathway: pyridoxine 5'-phosphate from D-erythrose 4-phosphate
Step 4 of 5: 4-hydroxythreonine-4-phosphate dehydrogenase (EC 1.1.1.262). Genes: pdxA (GRI68_07000, A0A6I4U3J9)
  4-(phosphooxy)-L-threonine + NAD(+) = 3-amino-2-oxopropyl phosphate + CO2 + NADH [RHEA:32275]
Step 5 of 5: pyridoxine 5'-phosphate synthase (EC 2.6.99.2). Genes: pdxJ (GRI68_00735, A0A6I4TYT5)
  3-amino-2-oxopropyl phosphate + 1-deoxy-D-xylulose 5-phosphate = pyridoxine 5'-phosphate + phosphate + 2 H2O + H(+) [RHEA:15265]
